Organism: Anser brachyrhynchus. Proteins placed by automatic annotation (unreviewed entries).

Sub-pathway: myo-inositol from D-glucose 6-phosphate
Step 1 of 2: inositol-3-phosphate synthase (EC 5.5.1.4). Genes: ISYNA1 (A0A8B9BKN7)
  D-glucose 6-phosphate = 1D-myo-inositol 3-phosphate [RHEA:10716]
Step 2 of 2: inositol-phosphate phosphatase (EC 3.1.3.25); D-galactose 1-phosphate phosphatase (EC 3.1.3.94). Genes: IMPA1 (A0A8B9BTG5)
  a myo-inositol phosphate + H2O = myo-inositol + phosphate [RHEA:24056]
  adenosine 2'-phosphate + H2O = adenosine + phosphate [RHEA:37343]
  glycerol 2-phosphate + H2O = glycerol + phosphate [RHEA:13105]
  alpha-D-glucose 1-phosphate + H2O = D-glucose + phosphate [RHEA:19933]
  1D-myo-inositol 6-phosphate + H2O = myo-inositol + phosphate [RHEA:44160]
  1D-myo-inositol 2-phosphate + H2O = myo-inositol + phosphate [RHEA:44152]
  alpha-D-galactose 1-phosphate + H2O = D-galactose + phosphate [RHEA:29315]
  1D-myo-inositol 5-phosphate + H2O = myo-inositol + phosphate [RHEA:44156]
  1D-myo-inositol 4-phosphate + H2O = myo-inositol + phosphate [RHEA:30735]
  1D-myo-inositol 1-phosphate + H2O = myo-inositol + phosphate [RHEA:27670]
  1D-myo-inositol 3-phosphate + H2O = myo-inositol + phosphate [RHEA:30739]
  beta-D-fructose 1-phosphate + H2O = D-fructose + phosphate [RHEA:35603]
  scyllo-inositol 1-phosphate + H2O = scyllo-inositol + phosphate [RHEA:82131]
  D-glucose 6-phosphate + H2O = D-glucose + phosphate [RHEA:16689]

Pathway: myo-inositol biosynthesis (polyol metabolism) in Anser brachyrhynchus.
